Beta-alanine biosynthesis in Xenopus laevis

Class: Amino-acid biosynthesis. Proteins placed by automatic annotation (unreviewed entries).

Member: dihydropyrimidine dehydrogenase (NADP(+)) (EC 1.3.1.2). Genes: dpyd.L (A0A1L8GMQ4)
  5,6-dihydrouracil + NADP(+) = uracil + NADPH + H(+) [RHEA:18093]
  5,6-dihydrothymine + NADP(+) = thymine + NADPH + H(+) [RHEA:58284]
Member: dihydropyrimidine dehydrogenase (NADP(+)) (EC 1.3.1.2). Genes: MGC81821 (Q68F42)
  5,6-dihydrothymine + NADP(+) = thymine + NADPH + H(+) [RHEA:58284]
  5,6-dihydrouracil + NADP(+) = uracil + NADPH + H(+) [RHEA:18093]
